AMP biosynthesis via de novo pathway in Gibbsiella quercinecans

Class: Purine metabolism. Proteins placed by automatic annotation (unreviewed entries).

Sub-pathway: AMP from IMP
Step 1 of 2: adenylosuccinate synthase (EC 6.3.4.4). Genes: purA (AWC35_09400, A0A250AZY4)
  IMP + L-aspartate + GTP = N(6)-(1,2-dicarboxyethyl)-AMP + GDP + phosphate + 2 H(+) [RHEA:15753]
Step 2 of 2: adenylosuccinate lyase (EC 4.3.2.2). Genes: AWC35_00855 (A0A250AVR8)
  N(6)-(1,2-dicarboxyethyl)-AMP = fumarate + AMP [RHEA:16853]
  (2S)-2-[5-amino-1-(5-phospho-beta-D-ribosyl)imidazole-4-carboxamido]succinate = 5-amino-1-(5-phospho-beta-D-ribosyl)imidazole-4-carboxamide + fumarate [RHEA:23920]
